Metabolic network rhea_BACAN of Bacillus anthracis: one group of reactions.

- pantoate--beta-alanine ligase (AMP-forming): diphosphate + AMP + H(+) + (R)-pantothenate <=> ATP + beta-alanine + (R)-pantoate [generic compartment 1]. Genes: BAS1450
- phosphoribosylformylglycinamidine cyclo-ligase: 5-amino-1-(5-phospho-beta-D-ribosyl)imidazole + ADP + H(+) + phosphate <=> 2-formamido-N(1)-(5-O-phospho-beta-D-ribosyl)acetamidine + ATP [generic compartment 1]. Genes: BAS0283
- citrate + spermidine + ATP <=> diphosphate + AMP + H(+) + N(8)-citryl-spermidine [generic compartment 1]. Genes: GBAA_1981
- diphosphate + N(8),N'(8)-citryl-bis(spermidine) + AMP + H(+) <=> spermidine + ATP + N(8)-citryl-spermidine [generic compartment 1]. Genes: GBAA_1982
- diphosphate + AMP + H(+) + N(1)-(3,4-dihydroxybenzoyl)-N(8),N'(8)-citryl-bis(spermidine) <=> N(1)-(3,4-dihydroxybenzoyl)-N(8)-citryl-spermidine + spermidine + ATP [generic compartment 1]. Genes: GBAA_1982
- UDP-N-acetylmuramate--L-alanine ligase: L-alanine + UDP-N-acetyl-alpha-D-muramate + ATP <=> ADP + H(+) + UDP-N-acetyl-alpha-D-muramoyl-L-alanine + phosphate [generic compartment 1]. Genes: BAS4583
- asparaginyl-tRNA synthase (glutamine-hydrolyzing): L-aspartyl-tRNA(Asn) + ATP + L-glutamine + H2O <=> ADP + L-glutamate + L-Asparaginyl-tRNA(Asn) + phosphate [generic compartment 1]. Genes: BAS0307 or BAS0305
- phosphoribosylformylglycinamidine synthase: N(2)-formyl-N(1)-(5-phospho-beta-D-ribosyl)glycinamide + ATP + L-glutamine + H2O <=> ADP + 2-formamido-N(1)-(5-O-phospho-beta-D-ribosyl)acetamidine + H(+) + L-glutamate + phosphate [generic compartment 1]. Genes: BAS0280 or BAS0281
- glutaminyl-tRNA synthase (glutamine-hydrolyzing): L-glutamyl-tRNA(Gln) + ATP + L-glutamine + H2O <=> ADP + L-glutamate + L-Glutaminyl-tRNA(Gln) + phosphate [generic compartment 1]. Genes: BAS0306 or BAS0307 or BAS0305
- tRNA(Ile)-lysidine synthetase: cytidine(34) in tRNA(Ile2) + L-lysine + ATP <=> lysidine(34) in tRNA(Ile2) + diphosphate + AMP [generic compartment 1]. Genes: BAS0062
- tRNAmet cytidine acetate ligase: cytidine(34) in elongator tRNA(Met) + ATP + acetate <=> N(4)-acetylcytidine(34) in elongator tRNA(Met) + diphosphate + AMP [generic compartment 1]. Genes: BAS3837
- 7-cyano-7-deazaguanine synthase: ADP + H(+) + 7-cyano-7-carbaguanine + phosphate + H2O <=> ATP + NH4(+) + 7-carboxy-7-carbaguanine [generic compartment 1]. Genes: BAS1257
- GMP synthase (glutamine-hydrolyzing): GMP + diphosphate + AMP + 2 H(+) + L-glutamate <=> XMP + ATP + L-glutamine + H2O [generic compartment 1]. Genes: BAS0254
- NAD(+) synthase: deamido-NAD(+) + ATP + NH4(+) <=> diphosphate + NAD(+) + AMP + H(+) [generic compartment 1]. Genes: BAS1855
- CTP synthase (glutamine hydrolyzing): UTP + ATP + NH4(+) <=> CTP + ADP + 2 H(+) + phosphate [generic compartment 1]. Genes: BAS5187
- D-alanine--D-alanine ligase: 2 D-alanine + ATP <=> ADP + D-alanyl-D-alanine + H(+) + phosphate [generic compartment 1]. Genes: BAS2435
- CTP synthase (glutamine hydrolyzing): UTP + ATP + L-glutamine + H2O <=> CTP + ADP + 2 H(+) + L-glutamate + phosphate [generic compartment 1]. Genes: BAS5187
- formate--tetrahydrofolate ligase: (6S)-5,6,7,8-tetrahydrofolate + ATP + formate <=> ADP + (6R)-10-formyltetrahydrofolate + phosphate [generic compartment 1]. Genes: BAS1959
- UDP-N-acetylmuramoyl-L-alanyl-D-glutamate--2,6-diaminopimelate ligase: ADP + UDP-N-acetyl-alpha-D-muramoyl-L-alanyl-gamma-D-glutamyl-meso-2,6-diaminopimelate + H(+) + phosphate <=> ATP + UDP-N-acetyl-alpha-D-muramoyl-L-alanyl-D-glutamate + meso-2,6-diaminopimelate [generic compartment 1]. Genes: BAS3765
- argininosuccinate synthase: diphosphate + AMP + Argininosuccinic acid <=> L-aspartate + ATP + L-citrulline [generic compartment 1]. Genes: BAS4528
- UDP-N-acetylmuramoyl-L-alanine--D-glutamate ligase: ADP + UDP-N-acetyl-alpha-D-muramoyl-L-alanyl-D-glutamate + H(+) + phosphate <=> ATP + D-glutamate + UDP-N-acetyl-alpha-D-muramoyl-L-alanine [generic compartment 1]. Genes: BAS3763
- phosphoribosylaminoimidazolesuccinocarboxamide synthase: (2S)-2-[5-amino-1-(5-phospho-beta-D-ribosyl)imidazole-4-carboxamido]succinate + ADP + 2 H(+) + phosphate <=> L-aspartate + ATP + 5-amino-1-(5-phospho-D-ribosyl)imidazole-4-carboxylate [generic compartment 1]. Genes: BAS0278
- adenylosuccinate synthase: IMP + GTP + L-aspartate + 2 H(+) <=> GDP + N6-(1,2-Dicarboxyethyl)-AMP + phosphate [generic compartment 1]. Genes: BAS5320
- aspartate--ammonia ligase: L-asparagine + diphosphate + AMP + H(+) <=> L-aspartate + ATP + NH4(+) [generic compartment 1]. Genes: BAS1673
- carbamoyl-phosphate synthase (glutamine-hydrolyzing): hydrogencarbonate + 2 ATP + L-glutamine + H2O <=> 2 ADP + carbamoyl phosphate + 2 H(+) + L-glutamate + phosphate [generic compartment 1]. Genes: BAS3738 or BAS3737
- carbamoyl-phosphate synthase (ammonia): hydrogencarbonate + 2 ATP + NH4(+) <=> 2 ADP + carbamoyl phosphate + 2 H(+) + phosphate [generic compartment 1]. Genes: BAS3737
- dethiobiotin synthase: (4R,5S)-dethiobiotin + ADP + 3 H(+) + phosphate <=> (7R,8S)-7,8-diammoniononanoate + ATP + CO2 [generic compartment 1]. Genes: BAS4027

Group: Ligases: forming carbon-nitrogen bonds (EC 6.3)
